A KEGG organism pathway
Organism: Aeoliella mucimassa (Prokaryotes > Bacteria > Planctomycetota > Aeoliella)
Projected from a reference pathway through KEGG orthologs, so not all of it need apply to this organism.
Only part of this genome's gene assignments is listed here.

Reaction sequence 1 (genes listed for only part of it):
Step 1: UDP-N-acetyl-alpha-D-glucosamine => UDP-3-O-(3-hydroxytetradecanoyl)-N-acetylglucosamine. (3R)-3-Hydroxytetradecanoyl-[acyl-carrier protein] + UDP-N-acetyl-alpha-D-glucosamine <=> Acyl-carrier protein + UDP-3-O-(3-hydroxytetradecanoyl)-N-acetylglucosamine (R04567, EC 2.3.1.129). Catalysed by UDP-N-acetylglucosamine acyltransferase: lpxA_1 (Pan181_34790), lpxA_2 (Pan181_36390).
Step 2: UDP-3-O-(3-hydroxytetradecanoyl)-N-acetylglucosamine => UDP-3-O-(3-hydroxytetradecanoyl)-D-glucosamine. UDP-3-O-(3-hydroxytetradecanoyl)-N-acetylglucosamine + H2O <=> UDP-3-O-(3-hydroxytetradecanoyl)-D-glucosamine + Acetate (R04587, EC 3.5.1.108). Catalysed by UDP-3-O-[3-hydroxymyristoyl] N-acetylglucosamine deacetylase: lpxC (Pan181_34800).
Step 3: UDP-3-O-(3-hydroxytetradecanoyl)-D-glucosamine => UDP-2,3-bis(3-hydroxytetradecanoyl)glucosamine. UDP-3-O-(3-hydroxytetradecanoyl)-D-glucosamine + (3R)-3-Hydroxytetradecanoyl-[acyl-carrier protein] <=> UDP-2,3-bis(3-hydroxytetradecanoyl)glucosamine + Acyl-carrier protein (R04550, EC 2.3.1.191). Catalysed by UDP-3-O-[3-hydroxymyristoyl] glucosamine N-acyltransferase: lpxD (Pan181_48670).
Step 4: UDP-2,3-bis(3-hydroxytetradecanoyl)glucosamine => Lipid X. Reaction R04549.
Step 5: UDP-2,3-bis(3-hydroxytetradecanoyl)glucosamine + Lipid X => Lipid A disaccharide. Reaction R04606.
Step 6: Lipid A disaccharide => 2,3,2'3'-Tetrakis(3-hydroxytetradecanoyl)-D-glucosaminyl-1,6-beta-D-glucosamine 1,4'-bisphosphate. ATP + Lipid A disaccharide <=> ADP + 2,3,2'3'-Tetrakis(3-hydroxytetradecanoyl)-D-glucosaminyl-1,6-beta-D-glucosamine 1,4'-bisphosphate (R04657, EC 2.7.1.130). Catalysed by tetraacyldisaccharide 4'-kinase: lpxK (Pan181_05810).
Step 7: 2,3,2'3'-Tetrakis(3-hydroxytetradecanoyl)-D-glucosaminyl-1,6-beta-D-glucosamine 1,4'-bisphosphate => 3-Deoxy-D-manno-octulosonyl-lipid IV(A). 2,3,2'3'-Tetrakis(3-hydroxytetradecanoyl)-D-glucosaminyl-1,6-beta-D-glucosamine 1,4'-bisphosphate + CMP-3-deoxy-D-manno-octulosonate <=> 3-Deoxy-D-manno-octulosonyl-lipid IV(A) + CMP (R04658, EC 2.4.99.12). Catalysed by 3-deoxy-D-manno-octulosonic-acid transferase: waaA (Pan181_18200).
Step 8: 3-Deoxy-D-manno-octulosonyl-lipid IV(A) => KDO2-lipid IVA. 3-Deoxy-D-manno-octulosonyl-lipid IV(A) + CMP-3-deoxy-D-manno-octulosonate <=> KDO2-lipid IVA + CMP (R05074, EC 2.4.99.13). Catalysed by 3-deoxy-D-manno-octulosonic-acid transferase: waaA.
Step 9: KDO2-lipid IVA => Lauroyl-KDO2-lipid IV(A). Dodecanoyl-[acyl-carrier protein] + KDO2-lipid IVA <=> Lauroyl-KDO2-lipid IV(A) + Acyl-carrier protein (R05146, EC 2.3.1.241). Catalysed by Kdo2-lipid IVA lauroyltransferase/acyltransferase: htrB (Pan181_17750).
Step 10: Lauroyl-KDO2-lipid IV(A) => KDO2-lipid A. Reaction R05075.

Further reactions:
Octadecanoyl-[acyl-carrier protein] + H. pylori KDO2-lipid IVA <=> Stearoyl-KDO2-lipid IVA + Acyl-carrier protein (R12193, EC 2.3.1.-). Catalysed by Kdo2-lipid IVA lauroyltransferase/acyltransferase: htrB.
3-Deoxy-D-manno-octulosonyl-lipid IV(A) + CMP-3-deoxy-D-manno-octulosonate <=> Di[3-deoxy-D-manno-octulosonyl]-lipid IV(A) + CMP (R06285, EC 2.4.99.13). Catalysed by 3-deoxy-D-manno-octulosonic-acid transferase: waaA.

Other genes on the map:
rfaQ (Pan181_50630): lipopolysaccharide heptosyltransferase I [K02841; EC 2.4.99.23]
rfaF (Pan181_11380): lipopolysaccharide heptosyltransferase II [K02843; EC 2.4.99.24]

This pathway is Lipopolysaccharide biosynthesis - Aeoliella mucimassa.
KEGG pathway amuc00540
Class: Metabolism > Glycan biosynthesis and metabolism

Lipopolysaccharide (LPS) is the major component of the outer membrane of Gram-negative bacteria consisting of three domains: a hydrophobic anchor called lipid A, a non-repeating core oligosaccharide (OS) and a repetitive glycan polymer called O-antigen or O-polysaccharide (O-PS). The enzymes for the biosynthesis of lipid A are well conserved among Gram-negative bacterial species. The core OS connecting lipid A with O-antigen is divided into inner and outer parts. Five core types, K-12 and R1-R4, are identified in Escherichia coli, with the common inner part composed of Kdo (ketodeoxyoctulosonic acid) and Hep (heptose) residues and the outer part made of various sugar residues. O-antigen is the most variable part used for serotyping of pathogenic Escherichia coli, where about 170 types are known. All three domains are involved in toxicity, pathogenicity, antimicrobial resistance and other activities.
